Type II secretion/Type IV pili in Caloramator E03

Genome GCF_006016075.1 (Clostridia); 9 of 27 orthologous groups present.

- FimT, Type IV pilus assembly protein FimT or FimU (COG4970): FDN13_RS02790 (WP_168190048.1, 164 aa)
- GspE, Type II secretion system/type IV pilus assembly ATPase GspE/PulE/PilB (COG2804): FDN13_RS02560 (WP_138978754.1, 559 aa), FDN13_RS02815 (WP_138978802.1, 409 aa)
- GspF, Type II secretion system/type IV pilus membrane platform protein GspF/PulF/PilC (COG1459): FDN13_RS02555 (WP_138978753.1, 403 aa), FDN13_RS02805 (WP_138978800.1, 398 aa)
- GspL, Type II secretion system/type IV pilus alignment protein GspL/PulL/PilM (COG4972): FDN13_RS02535 (WP_138978749.1, 308 aa), FDN13_RS02770 (WP_138978794.1, 202 aa)
- GspM, Type II secretion system/type IV pilus alignment protein GspM/PulM/PilN (COG3166): FDN13_RS02530 (WP_138978748.1, 182 aa)
- GspO, Type II secretion system/type IV prepilin peptidase GspO/PulO/PilD (COG1989): FDN13_RS02795 (WP_138981004.1, 248 aa)
- GspO, Type II secretion system/type IV prepilin peptidase GspO/PulO/PilD (COG2165): FDN13_RS02545 (WP_138978751.1, 165 aa), FDN13_RS02550 (WP_138978752.1, 138 aa), FDN13_RS02800 (WP_168190049.1, 122 aa)
- PilT, Type IV pilus retraction ATPase PilT/PilU (COG2805): FDN13_RS02810 (WP_138978801.1, 352 aa)
- PilW, Type IV pilus minor pilin/pseudopilin PilW (COG4966): FDN13_RS02540 (WP_138978750.1, 169 aa)
Not found in this genome: EpsS (COG6003), GspC (COG3031), GspD (COG1450), GspN (COG6001), GspS (COG6002), ComE (COG4796), PulJ (COG4795), PilO (COG3167), FimV (COG3170), PilA (COG4969), PilE (COG4968), PilF (COG3063), PilJ (COG6004), PilV (COG4967), PilX (COG4726), PilY1 (COG3419), PilX2 (COG6006), PilY2 (COG6005)
